ORGLA03G0387300 targets (part 5 of 5)
Oryza glaberrima, PlantRegMap

Method: promoter motif matches that lie in conserved elements or pass the FunTFBS conservation filter

Targets with a motif in a conserved element, continued:
ORGLA06G0195100, ORGLA06G0195200, ORGLA06G0195300, ORGLA06G0195500, ORGLA06G0196100, ORGLA06G0197100, ORGLA06G0197400, ORGLA06G0197500, ORGLA06G0197800, ORGLA06G0198100, ORGLA06G0198200, ORGLA06G0198800, ORGLA06G0199600, ORGLA06G0199900, ORGLA06G0200300, ORGLA06G0200600, ORGLA06G0200700, ORGLA06G0200900, ORGLA06G0201500, ORGLA06G0202000, ORGLA06G0202700, ORGLA06G0203700, ORGLA06G0204000, ORGLA06G0204300, ORGLA06G0204900,
ORGLA06G0205100, ORGLA06G0205200, ORGLA06G0205500, ORGLA06G0207500, ORGLA06G0209100, ORGLA06G0209300, ORGLA06G0209600, ORGLA06G0209700, ORGLA06G0209800, ORGLA06G0210300, ORGLA06G0210500, ORGLA06G0210800, ORGLA06G0211300, ORGLA06G0211700, ORGLA06G0212000, ORGLA06G0212300, ORGLA06G0212400, ORGLA06G0212500, ORGLA06G0212700, ORGLA06G0212800, ORGLA06G0213800, ORGLA06G0214300, ORGLA06G0215000, ORGLA06G0216800, ORGLA06G0219200,
ORGLA06G0221200, ORGLA06G0221800, ORGLA06G0222100, ORGLA06G0222500, ORGLA06G0222900, ORGLA06G0223000, ORGLA06G0223600, ORGLA06G0223700, ORGLA06G0223800, ORGLA06G0223900, ORGLA06G0225200, ORGLA06G0225900, ORGLA06G0226300, ORGLA06G0226400, ORGLA06G0226500, ORGLA06G0226900, ORGLA06G0227000, ORGLA06G0228500, ORGLA06G0228700, ORGLA06G0229500, ORGLA06G0229600, ORGLA06G0230200, ORGLA06G0230300, ORGLA06G0230400, ORGLA06G0231500,
ORGLA06G0231700, ORGLA06G0232400, ORGLA06G0235000, ORGLA06G0237700, ORGLA06G0238200, ORGLA06G0239500, ORGLA06G0240700, ORGLA06G0240900, ORGLA06G0243700, ORGLA06G0246300, ORGLA06G0247800, ORGLA06G0249800, ORGLA06G0250500, ORGLA06G0255200, ORGLA06G0257400, ORGLA06G0265600, ORGLA06G0265800, ORGLA06G0277200, ORGLA06G0278000, ORGLA06G0278800, ORGLA06G0282200, ORGLA06G0282300, ORGLA06G0282400, ORGLA06G0286300, ORGLA06G0286600,
ORGLA06G0288000, ORGLA06G0288900, ORGLA06G0291300, ORGLA06G0292100, ORGLA06G0292200, ORGLA06G0292400, ORGLA06G0293000, ORGLA06G0293800, ORGLA06G0294300, ORGLA06G0296200, ORGLA07G0001200, ORGLA07G0001800, ORGLA07G0002600, ORGLA07G0003400, ORGLA07G0004100, ORGLA07G0004300, ORGLA07G0004600, ORGLA07G0005500, ORGLA07G0007100, ORGLA07G0007600, ORGLA07G0008400, ORGLA07G0008600, ORGLA07G0009600, ORGLA07G0013300, ORGLA07G0015100,
ORGLA07G0015700, ORGLA07G0015900, ORGLA07G0016300, ORGLA07G0016600, ORGLA07G0017100, ORGLA07G0017300, ORGLA07G0019600, ORGLA07G0019900, ORGLA07G0020400, ORGLA07G0024500, ORGLA07G0027200, ORGLA07G0027400, ORGLA07G0027600, ORGLA07G0027800, ORGLA07G0029200, ORGLA07G0029800, ORGLA07G0030700, ORGLA07G0030800, ORGLA07G0031700, ORGLA07G0031800, ORGLA07G0032200, ORGLA07G0033200, ORGLA07G0033300, ORGLA07G0034300, ORGLA07G0034500,
ORGLA07G0036500, ORGLA07G0037000, ORGLA07G0038200, ORGLA07G0040000, ORGLA07G0040400, ORGLA07G0040500, ORGLA07G0041000, ORGLA07G0041300, ORGLA07G0041400, ORGLA07G0042100, ORGLA07G0042200, ORGLA07G0042600, ORGLA07G0043100, ORGLA07G0044500, ORGLA07G0045900, ORGLA07G0046000, ORGLA07G0047400, ORGLA07G0050600, ORGLA07G0050800, ORGLA07G0051700, ORGLA07G0051900, ORGLA07G0053800, ORGLA07G0058100, ORGLA07G0060100, ORGLA07G0061400,
ORGLA07G0063000, ORGLA07G0064200, ORGLA07G0065900, ORGLA07G0066400, ORGLA07G0066500, ORGLA07G0066600, ORGLA07G0067700, ORGLA07G0070500, ORGLA07G0070900, ORGLA07G0071000, ORGLA07G0071200, ORGLA07G0073400, ORGLA07G0073500, ORGLA07G0074100, ORGLA07G0074300, ORGLA07G0074800, ORGLA07G0074900, ORGLA07G0075000, ORGLA07G0075700, ORGLA07G0076400, ORGLA07G0078100, ORGLA07G0079200, ORGLA07G0080300, ORGLA07G0081800, ORGLA07G0086200,
ORGLA07G0090100, ORGLA07G0090200, ORGLA07G0091400, ORGLA07G0092500, ORGLA07G0092700, ORGLA07G0092900, ORGLA07G0093700, ORGLA07G0095700, ORGLA07G0096000, ORGLA07G0096800, ORGLA07G0096900, ORGLA07G0098400, ORGLA07G0099700, ORGLA07G0100200, ORGLA07G0100300, ORGLA07G0100400, ORGLA07G0103400, ORGLA07G0104200, ORGLA07G0105400, ORGLA07G0105800, ORGLA07G0110600, ORGLA07G0110700, ORGLA07G0111400, ORGLA07G0113500, ORGLA07G0113600,
ORGLA07G0115400, ORGLA07G0115500, ORGLA07G0115700, ORGLA07G0116300, ORGLA07G0117100, ORGLA07G0117400, ORGLA07G0117600, ORGLA07G0118500, ORGLA07G0118900, ORGLA07G0120000, ORGLA07G0122500, ORGLA07G0123000, ORGLA07G0123500, ORGLA07G0123800, ORGLA07G0124100, ORGLA07G0125500, ORGLA07G0127200, ORGLA07G0127700, ORGLA07G0130300, ORGLA07G0130600, ORGLA07G0131200, ORGLA07G0132200, ORGLA07G0132400, ORGLA07G0132500, ORGLA07G0132900,
ORGLA07G0134000, ORGLA07G0135900, ORGLA07G0136000, ORGLA07G0136100, ORGLA07G0139300, ORGLA07G0140500, ORGLA07G0142900, ORGLA07G0144400, ORGLA07G0145200, ORGLA07G0145300, ORGLA07G0145700, ORGLA07G0146800, ORGLA07G0147400, ORGLA07G0147500, ORGLA07G0148900, ORGLA07G0149200, ORGLA07G0149400, ORGLA07G0150100, ORGLA07G0151400, ORGLA07G0151500, ORGLA07G0151600, ORGLA07G0151900, ORGLA07G0152200, ORGLA07G0152700, ORGLA07G0153200,
ORGLA07G0153500, ORGLA07G0154200, ORGLA07G0154600, ORGLA07G0154700, ORGLA07G0154800, ORGLA07G0154900, ORGLA07G0155800, ORGLA07G0157000, ORGLA07G0157800, ORGLA07G0158200, ORGLA07G0160000, ORGLA07G0160100, ORGLA07G0161000, ORGLA07G0161700, ORGLA07G0162300, ORGLA07G0163800, ORGLA07G0163900, ORGLA07G0164100, ORGLA07G0164700, ORGLA07G0164900, ORGLA07G0165500, ORGLA07G0166200, ORGLA07G0166400, ORGLA07G0166600, ORGLA07G0166700,
ORGLA07G0166800, ORGLA07G0167000, ORGLA07G0167600, ORGLA07G0168600, ORGLA07G0168900, ORGLA07G0169000, ORGLA07G0169500, ORGLA07G0170400, ORGLA07G0172400, ORGLA07G0172900, ORGLA07G0173100, ORGLA07G0173500, ORGLA07G0175100, ORGLA07G0175400, ORGLA07G0175500, ORGLA07G0175600, ORGLA07G0176400, ORGLA07G0177900, ORGLA07G0178200, ORGLA07G0178400, ORGLA07G0179300, ORGLA07G0180300, ORGLA07G0181900, ORGLA07G0182400, ORGLA07G0183300,
ORGLA07G0183900, ORGLA07G0184000, ORGLA07G0185100, ORGLA07G0185200, ORGLA07G0186200, ORGLA07G0186400, ORGLA07G0187300, ORGLA07G0187400, ORGLA07G0187700, ORGLA07G0188100, ORGLA07G0188200, ORGLA07G0191600, ORGLA07G0191700, ORGLA07G0191900, ORGLA07G0192100, ORGLA07G0192300, ORGLA07G0192400, ORGLA07G0193400, ORGLA07G0193700, ORGLA07G0194200, ORGLA07G0194400, ORGLA07G0195000, ORGLA07G0195300, ORGLA07G0195400, ORGLA07G0196100,
ORGLA07G0196200, ORGLA07G0196700, ORGLA07G0196900, ORGLA07G0197200, ORGLA07G0198900, ORGLA07G0199300, ORGLA07G0200400, ORGLA07G0200600, ORGLA07G0200800, ORGLA07G0203000, ORGLA07G0203400, ORGLA07G0203800, ORGLA07G0204400, ORGLA07G0205000, ORGLA07G0205800, ORGLA07G0206400, ORGLA07G0206500, ORGLA07G0207100, ORGLA07G0207500, ORGLA07G0207600, ORGLA07G0207700, ORGLA07G0208700, ORGLA07G0209400, ORGLA07G0209500, ORGLA07G0209600,
ORGLA07G0209900, ORGLA07G0210000, ORGLA07G0210500, ORGLA07G0210800, ORGLA07G0211100, ORGLA07G0211800, ORGLA07G0213400, ORGLA07G0213800, ORGLA07G0215700, ORGLA07G0216800, ORGLA07G0216900, ORGLA07G0217300, ORGLA07G0217400, ORGLA07G0217500, ORGLA07G0217600, ORGLA07G0218100, ORGLA07G0223200, ORGLA07G0223300, ORGLA07G0223700, ORGLA07G0229500, ORGLA07G0231700, ORGLA07G0231900, ORGLA07G0236600, ORGLA07G0236900, ORGLA07G0237700,
ORGLA07G0238400, ORGLA07G0238900, ORGLA07G0239000, ORGLA07G0240500, ORGLA07G0243900, ORGLA07G0244400, ORGLA07G0244900, ORGLA07G0245500, ORGLA07G0245800, ORGLA07G0245900, ORGLA07G0246500, ORGLA07G0249600, ORGLA07G0250000, ORGLA07G0250300, ORGLA07G0251000, ORGLA07G0251100, ORGLA07G0251400, ORGLA07G0251700, ORGLA07G0252000, ORGLA07G0253700, ORGLA07G0254200, ORGLA07G0254700, ORGLA07G0254800, ORGLA07G0256600, ORGLA07G0257400,
ORGLA07G0257500, ORGLA07G0258100, ORGLA07G0258300, ORGLA07G0259000, ORGLA07G0259300, ORGLA07G0260100, ORGLA07G0260400, ORGLA07G0262700, ORGLA07G0263900, ORGLA07G0265200, ORGLA07G0265800, ORGLA07G0266400, ORGLA07G0266600, ORGLA07G0266800, ORGLA07G0266900, ORGLA07G0267000, ORGLA07G0267100, ORGLA07G0267300, ORGLA08G0000200, ORGLA08G0000300, ORGLA08G0000400, ORGLA08G0000500, ORGLA08G0001100, ORGLA08G0001200, ORGLA08G0002900,
ORGLA08G0003000, ORGLA08G0003100, ORGLA08G0003300, ORGLA08G0003500, ORGLA08G0003800, ORGLA08G0004200, ORGLA08G0004600, ORGLA08G0005200, ORGLA08G0005300, ORGLA08G0005400, ORGLA08G0005500, ORGLA08G0005800, ORGLA08G0005900, ORGLA08G0006300, ORGLA08G0006700, ORGLA08G0006800, ORGLA08G0007000, ORGLA08G0007700, ORGLA08G0008600, ORGLA08G0009400, ORGLA08G0010800, ORGLA08G0010900, ORGLA08G0012100, ORGLA08G0012200, ORGLA08G0012400,
ORGLA08G0013500, ORGLA08G0014000, ORGLA08G0014500, ORGLA08G0017100, ORGLA08G0020200, ORGLA08G0022000, ORGLA08G0023600, ORGLA08G0023800, ORGLA08G0024000, ORGLA08G0025800, ORGLA08G0025900, ORGLA08G0026900, ORGLA08G0027200, ORGLA08G0027300, ORGLA08G0027600, ORGLA08G0028300, ORGLA08G0028400, ORGLA08G0028900, ORGLA08G0029700, ORGLA08G0029800, ORGLA08G0030400, ORGLA08G0030500, ORGLA08G0032100, ORGLA08G0032600, ORGLA08G0033100,
ORGLA08G0034300, ORGLA08G0036600, ORGLA08G0037200, ORGLA08G0037400, ORGLA08G0039800, ORGLA08G0040200, ORGLA08G0040300, ORGLA08G0040800, ORGLA08G0040900, ORGLA08G0041000, ORGLA08G0041300, ORGLA08G0041600, ORGLA08G0041900, ORGLA08G0044500, ORGLA08G0044600, ORGLA08G0045000, ORGLA08G0045900, ORGLA08G0046800, ORGLA08G0047200, ORGLA08G0052300, ORGLA08G0052500, ORGLA08G0054700, ORGLA08G0057000, ORGLA08G0057300, ORGLA08G0059400,
ORGLA08G0059800, ORGLA08G0060200, ORGLA08G0060600, ORGLA08G0061200, ORGLA08G0064600, ORGLA08G0064700, ORGLA08G0064900, ORGLA08G0066600, ORGLA08G0066900, ORGLA08G0067100, ORGLA08G0067400, ORGLA08G0068500, ORGLA08G0068800, ORGLA08G0070200, ORGLA08G0070400, ORGLA08G0070500, ORGLA08G0071700, ORGLA08G0071800, ORGLA08G0073000, ORGLA08G0073500, ORGLA08G0073800, ORGLA08G0075000, ORGLA08G0075700, ORGLA08G0075900, ORGLA08G0076300,
ORGLA08G0076500, ORGLA08G0076900, ORGLA08G0077900, ORGLA08G0078300, ORGLA08G0081200, ORGLA08G0081500, ORGLA08G0083800, ORGLA08G0085000, ORGLA08G0087600, ORGLA08G0088000, ORGLA08G0088200, ORGLA08G0090600, ORGLA08G0091600, ORGLA08G0092500, ORGLA08G0094600, ORGLA08G0100400, ORGLA08G0100600, ORGLA08G0100700, ORGLA08G0101700, ORGLA08G0101800, ORGLA08G0103000, ORGLA08G0104700, ORGLA08G0105200, ORGLA08G0107800, ORGLA08G0109300,
ORGLA08G0111500, ORGLA08G0111900, ORGLA08G0112000, ORGLA08G0112200, ORGLA08G0113500, ORGLA08G0113600, ORGLA08G0114000, ORGLA08G0114500, ORGLA08G0116500, ORGLA08G0116700, ORGLA08G0118800, ORGLA08G0118900, ORGLA08G0120200, ORGLA08G0120400, ORGLA08G0122400, ORGLA08G0122500, ORGLA08G0123400, ORGLA08G0123900, ORGLA08G0124600, ORGLA08G0125800, ORGLA08G0126800, ORGLA08G0127000, ORGLA08G0127300, ORGLA08G0127600, ORGLA08G0130500,
ORGLA08G0130700, ORGLA08G0131100, ORGLA08G0131900, ORGLA08G0132000, ORGLA08G0133400, ORGLA08G0134300, ORGLA08G0134900, ORGLA08G0135300, ORGLA08G0135500, ORGLA08G0135800, ORGLA08G0137300, ORGLA08G0138000, ORGLA08G0140100, ORGLA08G0140200, ORGLA08G0140700, ORGLA08G0140800, ORGLA08G0141000, ORGLA08G0141300, ORGLA08G0143700, ORGLA08G0144300, ORGLA08G0144700, ORGLA08G0144800, ORGLA08G0145900, ORGLA08G0146800, ORGLA08G0148400,
ORGLA08G0148500, ORGLA08G0150100, ORGLA08G0152600, ORGLA08G0153500, ORGLA08G0153700, ORGLA08G0153800, ORGLA08G0154100, ORGLA08G0154700, ORGLA08G0154900, ORGLA08G0156000, ORGLA08G0157100, ORGLA08G0157300, ORGLA08G0157900, ORGLA08G0158600, ORGLA08G0158700, ORGLA08G0159000, ORGLA08G0159500, ORGLA08G0159800, ORGLA08G0159900, ORGLA08G0160400, ORGLA08G0161600, ORGLA08G0161800, ORGLA08G0162000, ORGLA08G0162800, ORGLA08G0162900,
ORGLA08G0163400, ORGLA08G0163500, ORGLA08G0163900, ORGLA08G0164300, ORGLA08G0164700, ORGLA08G0168100, ORGLA08G0170700, ORGLA08G0170900, ORGLA08G0171000, ORGLA08G0171300, ORGLA08G0173200, ORGLA08G0174600, ORGLA08G0175800, ORGLA08G0176900, ORGLA08G0177200, ORGLA08G0177900, ORGLA08G0178800, ORGLA08G0179600, ORGLA08G0179900, ORGLA08G0180000, ORGLA08G0181000, ORGLA08G0181600, ORGLA08G0181700, ORGLA08G0182100, ORGLA08G0183100,
ORGLA08G0183800, ORGLA08G0184000, ORGLA08G0184100, ORGLA08G0184200, ORGLA08G0184700, ORGLA08G0184800, ORGLA08G0187100, ORGLA08G0187300, ORGLA08G0187800, ORGLA08G0188100, ORGLA08G0189500, ORGLA08G0189700, ORGLA08G0190500, ORGLA08G0190600, ORGLA08G0190800, ORGLA08G0191200, ORGLA08G0191600, ORGLA08G0192600, ORGLA08G0192800, ORGLA08G0192900, ORGLA08G0195500, ORGLA08G0195800, ORGLA08G0199900, ORGLA08G0201900, ORGLA08G0202100,
ORGLA08G0203100, ORGLA08G0208900, ORGLA08G0211200, ORGLA08G0212600, ORGLA08G0215200, ORGLA08G0216000, ORGLA08G0216200, ORGLA08G0218600, ORGLA08G0218900, ORGLA08G0219000, ORGLA08G0219100, ORGLA08G0219600, ORGLA08G0219900, ORGLA08G0221200, ORGLA08G0222100, ORGLA08G0223600, ORGLA08G0224200, ORGLA08G0224700, ORGLA08G0225500, ORGLA08G0225800, ORGLA08G0227000, ORGLA08G0227500, ORGLA08G0227600, ORGLA08G0229300, ORGLA08G0229400,
ORGLA08G0230100, ORGLA08G0230300, ORGLA08G0230800, ORGLA08G0231300, ORGLA08G0232100, ORGLA08G0232300, ORGLA08G0234300, ORGLA08G0234400, ORGLA08G0234800, ORGLA08G0236000, ORGLA08G0236400, ORGLA08G0236700, ORGLA09G0001400, ORGLA09G0001500, ORGLA09G0001900, ORGLA09G0003200, ORGLA09G0003500, ORGLA09G0003800, ORGLA09G0004000, ORGLA09G0006900, ORGLA09G0008700, ORGLA09G0009300, ORGLA09G0012600, ORGLA09G0013000, ORGLA09G0014400,
ORGLA09G0016900, ORGLA09G0017500, ORGLA09G0017600, ORGLA09G0019000, ORGLA09G0020200, ORGLA09G0020800, ORGLA09G0021200, ORGLA09G0021300, ORGLA09G0022500, ORGLA09G0024800, ORGLA09G0026300, ORGLA09G0027000, ORGLA09G0027800, ORGLA09G0027900, ORGLA09G0028300, ORGLA09G0029700, ORGLA09G0030500, ORGLA09G0032100, ORGLA09G0032400, ORGLA09G0033300, ORGLA09G0033900, ORGLA09G0034000, ORGLA09G0034600, ORGLA09G0034700, ORGLA09G0034800,
ORGLA09G0035000, ORGLA09G0035400, ORGLA09G0035800, ORGLA09G0041200, ORGLA09G0048100, ORGLA09G0053200, ORGLA09G0054300, ORGLA09G0054900, ORGLA09G0055800, ORGLA09G0055900, ORGLA09G0057000, ORGLA09G0057700, ORGLA09G0058000, ORGLA09G0058400, ORGLA09G0059100, ORGLA09G0059300, ORGLA09G0059500, ORGLA09G0060600, ORGLA09G0063300, ORGLA09G0063600, ORGLA09G0064500, ORGLA09G0068400, ORGLA09G0069600, ORGLA09G0073500, ORGLA09G0074600,
ORGLA09G0075400, ORGLA09G0076000, ORGLA09G0076200, ORGLA09G0076300, ORGLA09G0076400, ORGLA09G0076700, ORGLA09G0077200, ORGLA09G0077400, ORGLA09G0077700, ORGLA09G0079300, ORGLA09G0079700, ORGLA09G0080200, ORGLA09G0084600, ORGLA09G0085400, ORGLA09G0087100, ORGLA09G0087400, ORGLA09G0087600, ORGLA09G0087900, ORGLA09G0088000, ORGLA09G0088300, ORGLA09G0089300, ORGLA09G0089500, ORGLA09G0091200, ORGLA09G0092100, ORGLA09G0092200,
ORGLA09G0092400, ORGLA09G0094600, ORGLA09G0094800, ORGLA09G0095000, ORGLA09G0095300, ORGLA09G0095500, ORGLA09G0095600, ORGLA09G0096400, ORGLA09G0097200, ORGLA09G0098200, ORGLA09G0099400, ORGLA09G0100400, ORGLA09G0100500, ORGLA09G0101200, ORGLA09G0102000, ORGLA09G0102100, ORGLA09G0102600, ORGLA09G0104500, ORGLA09G0105900, ORGLA09G0106200, ORGLA09G0107000, ORGLA09G0108300, ORGLA09G0108600, ORGLA09G0108800, ORGLA09G0109200,
ORGLA09G0110000, ORGLA09G0113100, ORGLA09G0114400, ORGLA09G0114900, ORGLA09G0115100, ORGLA09G0115200, ORGLA09G0115400, ORGLA09G0115700, ORGLA09G0116700, ORGLA09G0117300, ORGLA09G0118200, ORGLA09G0119400, ORGLA09G0119600, ORGLA09G0119900, ORGLA09G0120300, ORGLA09G0120800, ORGLA09G0120900, ORGLA09G0121000, ORGLA09G0122400, ORGLA09G0123700, ORGLA09G0124200, ORGLA09G0124500, ORGLA09G0124700, ORGLA09G0125000, ORGLA09G0126200,
ORGLA09G0127000, ORGLA09G0128500, ORGLA09G0128900, ORGLA09G0129200, ORGLA09G0129600, ORGLA09G0130100, ORGLA09G0130300, ORGLA09G0131300, ORGLA09G0131400, ORGLA09G0132000, ORGLA09G0132500, ORGLA09G0132700, ORGLA09G0132900, ORGLA09G0133800, ORGLA09G0133900, ORGLA09G0134200, ORGLA09G0134400, ORGLA09G0134800, ORGLA09G0134900, ORGLA09G0135500, ORGLA09G0135600, ORGLA09G0135700, ORGLA09G0135800, ORGLA09G0136000, ORGLA09G0136100,
ORGLA09G0136600, ORGLA09G0136900, ORGLA09G0137000, ORGLA09G0137500, ORGLA09G0137700, ORGLA09G0138000, ORGLA09G0138300, ORGLA09G0139000, ORGLA09G0139200, ORGLA09G0139600, ORGLA09G0140600, ORGLA09G0141600, ORGLA09G0142100, ORGLA09G0142300, ORGLA09G0142800, ORGLA09G0142900, ORGLA09G0143300, ORGLA09G0143900, ORGLA09G0144100, ORGLA09G0144800, ORGLA09G0147800, ORGLA09G0148300, ORGLA09G0148400, ORGLA09G0149200, ORGLA09G0149900,
ORGLA09G0151900, ORGLA09G0152000, ORGLA09G0152400, ORGLA09G0153800, ORGLA09G0154300, ORGLA09G0154500, ORGLA09G0155400, ORGLA09G0156000, ORGLA09G0157600, ORGLA09G0157700, ORGLA09G0158000, ORGLA09G0158100, ORGLA09G0159900, ORGLA09G0161000, ORGLA09G0162100, ORGLA09G0162300, ORGLA09G0162800, ORGLA09G0163000, ORGLA09G0163500, ORGLA09G0163600, ORGLA09G0164100, ORGLA09G0164200, ORGLA09G0164900, ORGLA09G0165200, ORGLA09G0165400,
ORGLA09G0166000, ORGLA09G0166700, ORGLA09G0167900, ORGLA09G0169600, ORGLA09G0170000, ORGLA09G0170900, ORGLA09G0172500, ORGLA09G0173700, ORGLA09G0176600, ORGLA09G0176800, ORGLA09G0180900, ORGLA09G0181600, ORGLA09G0182800, ORGLA09G0184200, ORGLA09G0184300, ORGLA10G0000200, ORGLA10G0000300, ORGLA10G0000600, ORGLA10G0000900, ORGLA10G0002000, ORGLA10G0004500, ORGLA10G0005500, ORGLA10G0006100, ORGLA10G0009100, ORGLA10G0011200,
ORGLA10G0011900, ORGLA10G0014700, ORGLA10G0020200, ORGLA10G0020500, ORGLA10G0021000, ORGLA10G0021100, ORGLA10G0021400, ORGLA10G0021500, ORGLA10G0021800, ORGLA10G0023300, ORGLA10G0023900, ORGLA10G0024500, ORGLA10G0026000, ORGLA10G0027300, ORGLA10G0027400, ORGLA10G0028200, ORGLA10G0030000, ORGLA10G0030100, ORGLA10G0030300, ORGLA10G0033000, ORGLA10G0033100, ORGLA10G0035000, ORGLA10G0037300, ORGLA10G0038300, ORGLA10G0041900,
ORGLA10G0042400, ORGLA10G0043100, ORGLA10G0043400, ORGLA10G0044900, ORGLA10G0046400, ORGLA10G0047700, ORGLA10G0048600, ORGLA10G0052300, ORGLA10G0052400, ORGLA10G0055600, ORGLA10G0063800, ORGLA10G0067100, ORGLA10G0069300, ORGLA10G0072700, ORGLA10G0072800, ORGLA10G0072900, ORGLA10G0073900, ORGLA10G0074800, ORGLA10G0078900, ORGLA10G0079400, ORGLA10G0079900, ORGLA10G0080500, ORGLA10G0081500, ORGLA10G0081900, ORGLA10G0082100,
ORGLA10G0082200, ORGLA10G0082500, ORGLA10G0082800, ORGLA10G0083000, ORGLA10G0083100, ORGLA10G0084500, ORGLA10G0084900, ORGLA10G0085300, ORGLA10G0086200, ORGLA10G0088000, ORGLA10G0088100, ORGLA10G0090200, ORGLA10G0095200, ORGLA10G0098100, ORGLA10G0098400, ORGLA10G0099300, ORGLA10G0100500, ORGLA10G0101500, ORGLA10G0102700, ORGLA10G0103200, ORGLA10G0107300, ORGLA10G0107400, ORGLA10G0107800, ORGLA10G0109600, ORGLA10G0109800,
ORGLA10G0110900, ORGLA10G0112100, ORGLA10G0112400, ORGLA10G0112600, ORGLA10G0113000, ORGLA10G0113400, ORGLA10G0113500, ORGLA10G0114300, ORGLA10G0114500, ORGLA10G0116600, ORGLA10G0117900, ORGLA10G0118100, ORGLA10G0118400, ORGLA10G0119000, ORGLA10G0120000, ORGLA10G0120100, ORGLA10G0120200, ORGLA10G0122100, ORGLA10G0123400, ORGLA10G0123800, ORGLA10G0124100, ORGLA10G0125100, ORGLA10G0125700, ORGLA10G0126200, ORGLA10G0126300,
ORGLA10G0127300, ORGLA10G0127400, ORGLA10G0127500, ORGLA10G0127600, ORGLA10G0127900, ORGLA10G0128000, ORGLA10G0128300, ORGLA10G0128800, ORGLA10G0129300, ORGLA10G0129900, ORGLA10G0130100, ORGLA10G0130200, ORGLA10G0131100, ORGLA10G0131300, ORGLA10G0131400, ORGLA10G0132500, ORGLA10G0132600, ORGLA10G0132800, ORGLA10G0133100, ORGLA10G0133500, ORGLA10G0134400, ORGLA10G0135600, ORGLA10G0136100, ORGLA10G0136200, ORGLA10G0136300,
ORGLA10G0137300, ORGLA10G0137400, ORGLA10G0137900, ORGLA10G0138200, ORGLA10G0138400, ORGLA10G0138900, ORGLA10G0139000, ORGLA10G0139300, ORGLA10G0139700, ORGLA10G0139900, ORGLA10G0140800, ORGLA10G0141000, ORGLA10G0141600, ORGLA10G0141800, ORGLA10G0142000, ORGLA10G0143200, ORGLA10G0143700, ORGLA10G0143800, ORGLA10G0143900, ORGLA10G0144200, ORGLA10G0145100, ORGLA10G0145400, ORGLA10G0146200, ORGLA10G0146500, ORGLA10G0146700,
ORGLA10G0147000, ORGLA10G0147800, ORGLA10G0148000, ORGLA10G0148400, ORGLA10G0149900, ORGLA10G0150300, ORGLA10G0150700, ORGLA10G0150800, ORGLA10G0152000, ORGLA10G0157300, ORGLA10G0161700, ORGLA10G0165400, ORGLA10G0167900, ORGLA11G0001600, ORGLA11G0002600, ORGLA11G0004900, ORGLA11G0006100, ORGLA11G0006400, ORGLA11G0008800, ORGLA11G0008900, ORGLA11G0009700, ORGLA11G0010400, ORGLA11G0011800, ORGLA11G0015100, ORGLA11G0015900,
ORGLA11G0018000, ORGLA11G0019200, ORGLA11G0019300, ORGLA11G0019600, ORGLA11G0020100, ORGLA11G0020200, ORGLA11G0020400, ORGLA11G0021900, ORGLA11G0022000, ORGLA11G0022400, ORGLA11G0022800, ORGLA11G0023200, ORGLA11G0023900, ORGLA11G0026200, ORGLA11G0028200, ORGLA11G0028400, ORGLA11G0028600, ORGLA11G0028700, ORGLA11G0029100, ORGLA11G0030400, ORGLA11G0030500, ORGLA11G0032200, ORGLA11G0032400, ORGLA11G0033000, ORGLA11G0033100,
ORGLA11G0034000, ORGLA11G0034400, ORGLA11G0034700, ORGLA11G0035100, ORGLA11G0035300, ORGLA11G0039400, ORGLA11G0040500, ORGLA11G0041300, ORGLA11G0041600, ORGLA11G0041900, ORGLA11G0044300, ORGLA11G0045100, ORGLA11G0047800, ORGLA11G0048100, ORGLA11G0050900, ORGLA11G0051300, ORGLA11G0051800, ORGLA11G0051900, ORGLA11G0054000, ORGLA11G0055900, ORGLA11G0056000, ORGLA11G0057200, ORGLA11G0059400, ORGLA11G0060900, ORGLA11G0062400,
ORGLA11G0062700, ORGLA11G0063400, ORGLA11G0063800, ORGLA11G0064000, ORGLA11G0064700, ORGLA11G0068900, ORGLA11G0070100, ORGLA11G0070800, ORGLA11G0073200, ORGLA11G0073400, ORGLA11G0080900, ORGLA11G0082100, ORGLA11G0082300, ORGLA11G0093800, ORGLA11G0094300, ORGLA11G0094700, ORGLA11G0097700, ORGLA11G0100100, ORGLA11G0102700, ORGLA11G0107800, ORGLA11G0107900, ORGLA11G0109000, ORGLA11G0110400, ORGLA11G0113400, ORGLA11G0113500,
ORGLA11G0114600, ORGLA11G0116300, ORGLA11G0116600, ORGLA11G0116800, ORGLA11G0117400, ORGLA11G0117500, ORGLA11G0119700, ORGLA11G0121400, ORGLA11G0121700, ORGLA11G0124900, ORGLA11G0125000, ORGLA11G0128600, ORGLA11G0128700, ORGLA11G0128900, ORGLA11G0129700, ORGLA11G0130200, ORGLA11G0130900, ORGLA11G0131500, ORGLA11G0132700, ORGLA11G0133000, ORGLA11G0134500, ORGLA11G0134600, ORGLA11G0134800, ORGLA11G0136200, ORGLA11G0136300,
ORGLA11G0138400, ORGLA11G0139100, ORGLA11G0139500, ORGLA11G0140100, ORGLA11G0141900, ORGLA11G0142200, ORGLA11G0143000, ORGLA11G0145300, ORGLA11G0146400, ORGLA11G0148300, ORGLA11G0150200, ORGLA11G0150300, ORGLA11G0150400, ORGLA11G0151200, ORGLA11G0151500, ORGLA11G0152300, ORGLA11G0153800, ORGLA11G0154000, ORGLA11G0154100, ORGLA11G0155300, ORGLA11G0158400, ORGLA11G0160100, ORGLA11G0160300, ORGLA11G0162300, ORGLA11G0162600,
ORGLA11G0164500, ORGLA11G0164800, ORGLA11G0165400, ORGLA11G0166400, ORGLA11G0168900, ORGLA11G0169100, ORGLA11G0171100, ORGLA11G0172900, ORGLA11G0176900, ORGLA11G0177500, ORGLA11G0178000, ORGLA11G0179800, ORGLA11G0180300, ORGLA11G0181700, ORGLA11G0184900, ORGLA11G0186800, ORGLA11G0188200, ORGLA11G0189800, ORGLA11G0197200, ORGLA11G0198500, ORGLA11G0199800, ORGLA11G0201000, ORGLA11G0209200, ORGLA11G0209600, ORGLA11G0212200,
ORGLA11G0212800, ORGLA11G0213200, ORGLA11G0213500, ORGLA11G0218900, ORGLA11G0219400, ORGLA11G0220100, ORGLA11G0221200, ORGLA11G0221400, ORGLA11G0221500, ORGLA11G0221600, ORGLA12G0000200, ORGLA12G0000300, ORGLA12G0000500, ORGLA12G0000800, ORGLA12G0001300, ORGLA12G0001800, ORGLA12G0001900, ORGLA12G0002600, ORGLA12G0003100, ORGLA12G0004200, ORGLA12G0004300, ORGLA12G0004400, ORGLA12G0005200, ORGLA12G0008200, ORGLA12G0008300,
ORGLA12G0008500, ORGLA12G0008600, ORGLA12G0011500, ORGLA12G0011900, ORGLA12G0012600, ORGLA12G0016200, ORGLA12G0017600, ORGLA12G0017700, ORGLA12G0018000, ORGLA12G0018400, ORGLA12G0018500, ORGLA12G0020500, ORGLA12G0020800, ORGLA12G0021200, ORGLA12G0021900, ORGLA12G0023800, ORGLA12G0025500, ORGLA12G0026500, ORGLA12G0027300, ORGLA12G0028500, ORGLA12G0029500, ORGLA12G0029600, ORGLA12G0030100, ORGLA12G0031000, ORGLA12G0032400,
ORGLA12G0033900, ORGLA12G0034300, ORGLA12G0034600, ORGLA12G0035600, ORGLA12G0037200, ORGLA12G0037700, ORGLA12G0039200, ORGLA12G0039600, ORGLA12G0039900, ORGLA12G0040100, ORGLA12G0040400, ORGLA12G0040700, ORGLA12G0041300, ORGLA12G0043700, ORGLA12G0044200, ORGLA12G0044500, ORGLA12G0046600, ORGLA12G0047000, ORGLA12G0047100, ORGLA12G0049800, ORGLA12G0050500, ORGLA12G0051500, ORGLA12G0051600, ORGLA12G0052100, ORGLA12G0054000,
ORGLA12G0054300, ORGLA12G0054800, ORGLA12G0055100, ORGLA12G0056200, ORGLA12G0057100, ORGLA12G0059400, ORGLA12G0061800, ORGLA12G0065000, ORGLA12G0065600, ORGLA12G0068400, ORGLA12G0071700, ORGLA12G0072100, ORGLA12G0074500, ORGLA12G0075000, ORGLA12G0075400, ORGLA12G0077700, ORGLA12G0079300, ORGLA12G0080100, ORGLA12G0086100, ORGLA12G0086500, ORGLA12G0086800, ORGLA12G0093200, ORGLA12G0096700, ORGLA12G0096800, ORGLA12G0096900,
ORGLA12G0099500, ORGLA12G0099700, ORGLA12G0101200, ORGLA12G0104100, ORGLA12G0109100, ORGLA12G0109400, ORGLA12G0112400, ORGLA12G0113000, ORGLA12G0113600, ORGLA12G0114100, ORGLA12G0114300, ORGLA12G0114400, ORGLA12G0115100, ORGLA12G0115400, ORGLA12G0115700, ORGLA12G0116800, ORGLA12G0116900, ORGLA12G0117000, ORGLA12G0117100, ORGLA12G0117400, ORGLA12G0118600, ORGLA12G0120300, ORGLA12G0121100, ORGLA12G0122600, ORGLA12G0123100,
ORGLA12G0123400, ORGLA12G0123500, ORGLA12G0125600, ORGLA12G0125700, ORGLA12G0126000, ORGLA12G0126100, ORGLA12G0126300, ORGLA12G0129700, ORGLA12G0130700, ORGLA12G0132700, ORGLA12G0132900, ORGLA12G0133100, ORGLA12G0133800, ORGLA12G0134400, ORGLA12G0135100, ORGLA12G0135300, ORGLA12G0135700, ORGLA12G0135800, ORGLA12G0135900, ORGLA12G0137500, ORGLA12G0138000, ORGLA12G0138600, ORGLA12G0138900, ORGLA12G0141000, ORGLA12G0141900,
ORGLA12G0144000, ORGLA12G0144600, ORGLA12G0144700, ORGLA12G0146400, ORGLA12G0146600, ORGLA12G0146700, ORGLA12G0146800, ORGLA12G0147700, ORGLA12G0148000, ORGLA12G0148100, ORGLA12G0148300, ORGLA12G0148500, ORGLA12G0150000, ORGLA12G0150700, ORGLA12G0151100, ORGLA12G0153600, ORGLA12G0154500, ORGLA12G0155900, ORGLA12G0156400, ORGLA12G0156900, ORGLA12G0157900, ORGLA12G0158900, ORGLA12G0159500, ORGLA12G0160900, ORGLA12G0161300,
ORGLA12G0161400, ORGLA12G0161500, ORGLA12G0161900, ORGLA12G0162300, ORGLA12G0163100, ORGLA12G0163200, ORGLA12G0164200, ORGLA12G0164400, ORGLA12G0164700, ORGLA12G0164800, ORGLA12G0165200, ORGLA12G0165300, ORGLA12G0165800, ORGLA12G0166400, ORGLA12G0167300, ORGLA12G0169500, ORGLA12G0170300, ORGLA12G0170800, ORGLA12G0173500, ORGLA12G0173800, ORGLA12G0175300, ORGLA12G0175400, ORGLA12G0176800, ORGLA12G0178100, ORGLA12G0178300,
ORGLA12G0182800, ORGLA12G0183900, ORGLA12G0184200, ORGLA12G0186000, ORGLA12G0190900, ORGLA12G0191500, ORGLA12G0192700, ORGLA12G0196500, ORGLA12G0197200, ORGLA12G0197500, ORGLA12G0198000, ORGLA12G0199500, ORGLA12G0199700, ORGLA12G0201200, ORGLA12G0201700, ORGLA12G0201800, ORGLA12G0202000, ORGLA12G0203000, ORGLA12G0203600, ORGLA12G0205100, PFP-ALPHA
